Sulfate assimilation in Trichoderma virens Gv29-8

Class: Sulfur metabolism. Proteins placed by automatic annotation (unreviewed entries).

Member: adenylyl-sulfate kinase (EC 2.7.1.25); sulfate adenylyltransferase (EC 2.7.7.4). Genes: MET3 (TRIVIDRAFT_83979, G9MR20)
  adenosine 5'-phosphosulfate + ATP = 3'-phosphoadenylyl sulfate + ADP + H(+) [RHEA:24152]
  sulfate + ATP + H(+) = adenosine 5'-phosphosulfate + diphosphate [RHEA:18133]
